Valine, leucine and isoleucine degradation - Condylostylus longicornis
KEGG pathway clon00280
Organism: Condylostylus longicornis (Eukaryotes > Animals > Insects > Diptera)
The steps and any description are KEGG's general ones. This genome's genes are matched to them by orthology.
Class: Metabolism > Amino acid metabolism

Leucine degradation, leucine => acetoacetate + acetyl-CoA (module M00036, complete in this genome):
1. L-Leucine <=> 4-Methyl-2-oxopentanoate. L-Leucine + 2-Oxoglutarate <=> 4-Methyl-2-oxopentanoate + L-Glutamate (R01090, EC 2.6.1.42). Catalysed by branched-chain amino acid aminotransferase: Bcat (129618708).
2. 4-Methyl-2-oxopentanoate + Enzyme N6-(lipoyl)lysine => [Dihydrolipoyllysine-residue (2-methylpropanoyl)transferase] S-(3-methylbutanoyl)dihydrolipoyllysine. 4-Methyl-2-oxopentanoate + Thiamin diphosphate <=> 3-Methyl-1-hydroxybutyl-ThPP + CO2 (R07601, EC 1.2.4.4). Catalysed by 2-oxoisovalerate dehydrogenase E1 component subunit alpha: BckdhA (129611342), 129617012; 2-oxoisovalerate dehydrogenase E1 component subunit beta: BckdhB (129609142). Then: 3-Methyl-1-hydroxybutyl-ThPP + Enzyme N6-(lipoyl)lysine <=> [Dihydrolipoyllysine-residue (2-methylpropanoyl)transferase] S-(3-methylbutanoyl)dihydrolipoyllysine + Thiamin diphosphate (R07602, EC 1.2.4.4). Catalysed by 2-oxoisovalerate dehydrogenase E1 component subunit alpha: BckdhA, 129617012; 2-oxoisovalerate dehydrogenase E1 component subunit beta: BckdhB.
3. [Dihydrolipoyllysine-residue (2-methylpropanoyl)transferase] S-(3-methylbutanoyl)dihydrolipoyllysine => 3-Methylbutanoyl-CoA + Enzyme N6-(dihydrolipoyl)lysine. 3-Methylbutanoyl-CoA + Enzyme N6-(dihydrolipoyl)lysine <=> CoA + [Dihydrolipoyllysine-residue (2-methylpropanoyl)transferase] S-(3-methylbutanoyl)dihydrolipoyllysine (R04097, EC 2.3.1.168). Catalysed by 2-oxoisovalerate dehydrogenase E2 component (dihydrolipoyl transacylase): Dbct (129618680).
4. Enzyme N6-(dihydrolipoyl)lysine => Enzyme N6-(lipoyl)lysine. Enzyme N6-(dihydrolipoyl)lysine + NAD+ <=> Enzyme N6-(lipoyl)lysine + NADH + H+ (R07618, EC 1.8.1.4). Catalysed by dihydrolipoyl dehydrogenase: 129610177.
5. From the product of step 3: 3-Methylbutanoyl-CoA => 3-Methylcrotonyl-CoA. 3-Methylbutanoyl-CoA + FAD <=> 3-Methylcrotonyl-CoA + FADH2 (R04095, EC 1.3.8.4, 1.3.8.7). Catalysed by acyl-CoA dehydrogenase: 129618526, 129608677, Mcad (129608679); isovaleryl-CoA dehydrogenase: 129614584.
6. 3-Methylcrotonyl-CoA => 3-Methylglutaconyl-CoA. ATP + 3-Methylcrotonyl-CoA + HCO3- <=> ADP + Orthophosphate + 3-Methylglutaconyl-CoA (R04138, EC 6.4.1.4). Catalysed by 3-methylcrotonyl-CoA carboxylase alpha subunit: Mccc1 (129611841); 3-methylcrotonyl-CoA carboxylase beta subunit: Mccc2 (129614621).
7. 3-Methylglutaconyl-CoA <=> (S)-3-Hydroxy-3-methylglutaryl-CoA. (S)-3-Hydroxy-3-methylglutaryl-CoA <=> 3-Methylglutaconyl-CoA + H2O (R02085, EC 4.2.1.18). Catalysed by methylglutaconyl-CoA hydratase: 129605533.
8. (S)-3-Hydroxy-3-methylglutaryl-CoA => Acetoacetate. (S)-3-Hydroxy-3-methylglutaryl-CoA <=> Acetyl-CoA + Acetoacetate (R01360, EC 4.1.3.4). Catalysed by hydroxymethylglutaryl-CoA lyase: 129618224, 129615846.

Further reactions:
3-Methyl-2-oxobutanoic acid + Thiamin diphosphate => 2-Methyl-1-hydroxypropyl-ThPP. 3-Methyl-2-oxobutanoic acid + Thiamin diphosphate <=> 2-Methyl-1-hydroxypropyl-ThPP + CO2 (R07599, EC 1.2.4.4). Catalysed by 2-oxoisovalerate dehydrogenase E1 component subunit alpha: BckdhA, 129617012; 2-oxoisovalerate dehydrogenase E1 component subunit beta: BckdhB.
2-Methyl-1-hydroxypropyl-ThPP + Enzyme N6-(lipoyl)lysine <=> [Dihydrolipoyllysine-residue (2-methylpropanoyl)transferase] S-(2-methylpropanoyl)dihydrolipoyllysine + Thiamin diphosphate (R07600, EC 1.2.4.4). Catalysed by 2-oxoisovalerate dehydrogenase E1 component subunit alpha: BckdhA, 129617012; 2-oxoisovalerate dehydrogenase E1 component subunit beta: BckdhB.
(S)-3-Methyl-2-oxopentanoic acid + Thiamin diphosphate => 2-Methyl-1-hydroxybutyl-ThPP. (S)-3-Methyl-2-oxopentanoic acid + Thiamin diphosphate <=> 2-Methyl-1-hydroxybutyl-ThPP + CO2 (R07603, EC 1.2.4.4). Catalysed by 2-oxoisovalerate dehydrogenase E1 component subunit alpha: BckdhA, 129617012; 2-oxoisovalerate dehydrogenase E1 component subunit beta: BckdhB.
Enzyme N6-(lipoyl)lysine + 2-Methyl-1-hydroxybutyl-ThPP => [Dihydrolipoyllysine-residue (2-methylpropanoyl)transferase] S-(2-methylbutanoyl)dihydrolipoyllysine + Thiamin diphosphate. 2-Methyl-1-hydroxybutyl-ThPP + Enzyme N6-(lipoyl)lysine <=> [Dihydrolipoyllysine-residue (2-methylpropanoyl)transferase] S-(2-methylbutanoyl)dihydrolipoyllysine + Thiamin diphosphate (R07604, EC 1.2.4.4). Catalysed by 2-oxoisovalerate dehydrogenase E1 component subunit alpha: BckdhA, 129617012; 2-oxoisovalerate dehydrogenase E1 component subunit beta: BckdhB.
[Dihydrolipoyllysine-residue (2-methylpropanoyl)transferase] S-(2-methylbutanoyl)dihydrolipoyllysine => (S)-2-Methylbutanoyl-CoA + Enzyme N6-(dihydrolipoyl)lysine. (S)-2-Methylbutanoyl-CoA + Enzyme N6-(dihydrolipoyl)lysine <=> CoA + [Dihydrolipoyllysine-residue (2-methylpropanoyl)transferase] S-(2-methylbutanoyl)dihydrolipoyllysine (R03174, EC 2.3.1.168). Catalysed by 2-oxoisovalerate dehydrogenase E2 component (dihydrolipoyl transacylase): Dbct.
(S)-2-Methylbutanoyl-CoA => 2-Methylbut-2-enoyl-CoA. (S)-2-Methylbutanoyl-CoA + Acceptor <=> 2-Methylbut-2-enoyl-CoA + Reduced acceptor (R03172, EC 1.3.8.5, 1.3.8.7). Catalysed by acyl-CoA dehydrogenase: 129618526, 129608677, Mcad; short-chain 2-methylacyl-CoA dehydrogenase: 129614745.
2-Methylbut-2-enoyl-CoA => (2S,3S)-3-Hydroxy-2-methylbutanoyl-CoA. (2S,3S)-3-Hydroxy-2-methylbutanoyl-CoA <=> 2-Methylbut-2-enoyl-CoA + H2O (R04204, EC 4.2.1.17). Catalysed by enoyl-CoA hydratase: Echs1 (129606255); enoyl-CoA hydratase / long-chain 3-hydroxyacyl-CoA dehydrogenase: Mtpalpha (129615133).
(2S,3S)-3-Hydroxy-2-methylbutanoyl-CoA <=> 2-Methylacetoacetyl-CoA. (2S,3S)-3-Hydroxy-2-methylbutanoyl-CoA + NAD+ <=> 2-Methylacetoacetyl-CoA + NADH + H+ (R04203, EC 1.1.1.178, 1.1.1.35). Catalysed by 3-hydroxyacyl-CoA dehydrogenase: 129613335; 3-hydroxyacyl-CoA dehydrogenase / 3-hydroxy-2-methylbutyryl-CoA dehydrogenase: scu (129613368).
2-Methylacetoacetyl-CoA => Propanoyl-CoA + Acetyl-CoA. Propanoyl-CoA + Acetyl-CoA <=> CoA + 2-Methylacetoacetyl-CoA (R00927, EC 2.3.1.16). Catalysed by acetyl-CoA acyltransferase 2: yip2 (129610865); acetyl-CoA acyltransferase: Mtpbeta (129606667).
Acetyl-CoA <=> Acetoacetyl-CoA. 2 Acetyl-CoA <=> CoA + Acetoacetyl-CoA (R00238, EC 2.3.1.16, 2.3.1.9). Catalysed by acetyl-CoA C-acetyltransferase: Acat1 (129606205), Acat2 (129606733); acetyl-CoA acyltransferase 2: yip2; acetyl-CoA acyltransferase: Mtpbeta.
Acetyl-CoA + Acetoacetyl-CoA => (S)-3-Hydroxy-3-methylglutaryl-CoA. (S)-3-Hydroxy-3-methylglutaryl-CoA + CoA <=> Acetyl-CoA + H2O + Acetoacetyl-CoA (R01978, EC 2.3.3.10). Catalysed by hydroxymethylglutaryl-CoA synthase: 129607267.
[Dihydrolipoyllysine-residue (2-methylpropanoyl)transferase] S-(2-methylpropanoyl)dihydrolipoyllysine => 2-Methylpropanoyl-CoA + Enzyme N6-(dihydrolipoyl)lysine. 2-Methylpropanoyl-CoA + Enzyme N6-(dihydrolipoyl)lysine <=> CoA + [Dihydrolipoyllysine-residue (2-methylpropanoyl)transferase] S-(2-methylpropanoyl)dihydrolipoyllysine (R02662, EC 2.3.1.168). Catalysed by 2-oxoisovalerate dehydrogenase E2 component (dihydrolipoyl transacylase): Dbct.
2-Methylpropanoyl-CoA => 2-Methylprop-2-enoyl-CoA. 2-Methylpropanoyl-CoA + Acceptor <=> 2-Methylprop-2-enoyl-CoA + Reduced acceptor (R02661, EC 1.3.8.5, 1.3.8.7). Catalysed by acyl-CoA dehydrogenase: 129618526, 129608677, Mcad; short-chain 2-methylacyl-CoA dehydrogenase: 129614745.
2-Methylprop-2-enoyl-CoA => (S)-3-Hydroxyisobutyryl-CoA. 2-Methylprop-2-enoyl-CoA + H2O <=> (S)-3-Hydroxyisobutyryl-CoA (R04224, EC 4.2.1.17). Catalysed by enoyl-CoA hydratase: Echs1; enoyl-CoA hydratase / long-chain 3-hydroxyacyl-CoA dehydrogenase: Mtpalpha.
(S)-3-Hydroxyisobutyryl-CoA => (S)-3-Hydroxyisobutyrate. (S)-3-Hydroxyisobutyryl-CoA + H2O <=> CoA + (S)-3-Hydroxyisobutyrate (R05064, EC 3.1.2.4). Catalysed by 3-hydroxyisobutyryl-CoA hydrolase: Hibch (129609688).
(S)-3-Hydroxyisobutyrate <=> (S)-Methylmalonate semialdehyde. (S)-3-Hydroxyisobutyrate + NAD+ <=> (S)-Methylmalonate semialdehyde + NADH + H+ (R05066, EC 1.1.1.31). Catalysed by 3-hydroxyisobutyrate/3-hydroxypropionate dehydrogenase: 129605270.
(S)-Methylmalonate semialdehyde => Methylmalonate. (S)-Methylmalonate semialdehyde + NAD+ + H2O <=> Methylmalonate + NADH + H+ (R03869, EC 1.2.1.3). Catalysed by aldehyde dehydrogenase (NAD+): Aldh (129609008), 129612227; aldehyde dehydrogenase family 7 member A1: Aldh7A1 (129605247).
Methylmalonate => (R)-Methylmalonyl-CoA. Methylmalonate + CoA + ATP <=> (R)-Methylmalonyl-CoA + AMP + Diphosphate (R03383, EC 6.2.1.-). Catalysed by malonyl-CoA/methylmalonyl-CoA synthetase: Acsf3 (129614116).
3-Methylcrotonyl-CoA <=> 3-Hydroxyisovaleryl-CoA. 3-Hydroxyisovaleryl-CoA <=> 3-Methylcrotonyl-CoA + H2O (R04137, EC 4.2.1.17). Catalysed by enoyl-CoA hydratase: Echs1; enoyl-CoA hydratase / long-chain 3-hydroxyacyl-CoA dehydrogenase: Mtpalpha.
Acetoacetate <=> Acetoacetyl-CoA. Succinyl-CoA + Acetoacetate <=> Succinate + Acetoacetyl-CoA (R00410, EC 2.8.3.5). Catalysed by 3-oxoacid CoA-transferase: SCOT (129609091).
L-Valine <=> 3-Methyl-2-oxobutanoic acid. L-Valine + 2-Oxoglutarate <=> 3-Methyl-2-oxobutanoic acid + L-Glutamate (R01214, EC 2.6.1.42). Catalysed by branched-chain amino acid aminotransferase: Bcat.
(R)-3-Amino-2-methylpropanoate <=> 2-Methyl-3-oxopropanoate. (R)-3-Amino-2-methylpropanoate + Pyruvate <=> 2-Methyl-3-oxopropanoate + L-Alanine (R02050, EC 2.6.1.40). Catalysed by alanine-glyoxylate transaminase / (R)-3-amino-2-methylpropionate-pyruvate transaminase: 129610290.
2-Methyl-3-oxopropanoate => Propanoyl-CoA. 2-Methyl-3-oxopropanoate + CoA + NAD+ <=> Propanoyl-CoA + CO2 + NADH + H+ (R00922, EC 1.2.1.27). Catalysed by malonate-semialdehyde dehydrogenase (acetylating) / methylmalonate-semialdehyde dehydrogenase: 129619376.
L-Isoleucine <=> (S)-3-Methyl-2-oxopentanoic acid. L-Isoleucine + 2-Oxoglutarate <=> (S)-3-Methyl-2-oxopentanoic acid + L-Glutamate (R02199, EC 2.6.1.42). Catalysed by branched-chain amino acid aminotransferase: Bcat.

Modules complete in this genome:
Leucine degradation, leucine => acetoacetate + acetyl-CoA (M00036)
